Methylglyoxal Metabolism in Thermovenabulum gondwanense R270
Subsystem of EMBL GEMs Thermovenabulum gondwanense R270, a genome-scale metabolic model of Thermovenabulum gondwanense R270. It holds 3 reactions and 3 genes.
The model file names no subsystems; reactions are grouped by the subsystem or pathway that their identifiers have in BiGG, VMH, KEGG or MetaCyc, so a group may be only a fragment of its pathway.

1. Hydroxyacylglutathione hydrolase (GLYOX), EC 3.1.2.6
   H2O + (R)-S-Lactoylglutathione => Reduced glutathione + H+ + D-Lactate  (cytosol)
   Genes: WP_068749298.1

2. Methylglyoxal synthase (MGSA), EC 4.2.3.3
   Dihydroxyacetone phosphate => Methylglyoxal + Phosphate  (cytosol)
   Genes: WP_068747692.1 (can also be spontaneous)

3. Aldose reductase (methylglyoxal) (ALR2), EC 1.1.1.-
   H+ + Methylglyoxal + NADPH => Acetol + NADP+  (cytosol)
   Genes: WP_068747859.1